# Factor V and Factor VIII, Combined Deficiency of, 2

Organism: Mus musculus
Source: Rat Genome Database disease ontology annotations
Evidence codes: ISO sequence orthology

Genes annotated directly (1):
- Mcfd2 (multiple coagulation factor deficiency 2): ISO from OMIM; ISO PMID:17610559; ISO from ClinVar PMID:25741868

Identifier: DOID:9008839
Synonyms: F5F8D2; FACTOR 5 AND FACTOR VIII, COMBINED DEFICIENCY OF, 2
Parent terms: is a factor VIII deficiency; is a factor V deficiency
